Organism: Cyanidioschyzon merolae
Source: MapMan bin assignment (Mercator4 X4, Ensembl Plants 39)

ATP sulfurylase (2):
- CYME_CMS096C (sulfate adenylyltransferase)
- CYME_CMT110C (sulfate adenylyltransferase)

APS kinase (1):
- CYME_CMB151C (adenylylsulfate kinase)

(P)APS reductase (1):
CYME_CMT162C

Sulfite reductase (2):
CYME_CMG021C, CYME_CMJ117C

MapMan bin: Nutrient uptake > sulfur assimilation > sulfate assimilation
Identifier: 25.2.1
Parent bin: Nutrient uptake > sulfur assimilation
Child terms with annotated genes: Nutrient uptake > sulfur assimilation > sulfate assimilation > ATP sulfurylase (2); Nutrient uptake > sulfur assimilation > sulfate assimilation > APS kinase (1); Nutrient uptake > sulfur assimilation > sulfate assimilation > (P)APS reductase (1); Nutrient uptake > sulfur assimilation > sulfate assimilation > sulfite reductase (2)
